Organism: Oropetium thomaeum
Source: MapMan bin assignment (PLAZA 5.0)

Subgroup 1 (2):
Ot_Chr2_gn33124, Ot_Chr2_g15748

Activating E1 heterodimer (2):
Ot_Chr4_g23720, Ot_Chr3_g09628

E2 (2):
Ot_Chr2_gn32181, Ot_Chr5_g03479

Ligase E3 activities (4):
Ot_Chr1_g04171, Ot_Chr1_g19287, Ot_Chr2_g15921, Ot_Chr3_g06876

MapMan bin: Protein homeostasis > ubiquitin-proteasome system > ubiquitin-fold protein conjugation > RUB/NEDD8 conjugation (neddylation)
Identifier: 19.2.2.3
Parent bin: Protein homeostasis > ubiquitin-proteasome system > ubiquitin-fold protein conjugation
Child terms with annotated genes: Protein homeostasis > ubiquitin-proteasome system > ubiquitin-fold protein conjugation > RUB/NEDD8 conjugation (neddylation) > ubiquitin-fold protein (RUB) (2); Protein homeostasis > ubiquitin-proteasome system > ubiquitin-fold protein conjugation > RUB/NEDD8 conjugation (neddylation) > RUB activating E1 heterodimer (2); Protein homeostasis > ubiquitin-proteasome system > ubiquitin-fold protein conjugation > RUB/NEDD8 conjugation (neddylation) > RUB conjugation E2 protein (RCE1) (2); Protein homeostasis > ubiquitin-proteasome system > ubiquitin-fold protein conjugation > RUB/NEDD8 conjugation (neddylation) > RUB ligase E3 activities (4)
